XMP biosynthesis via de novo pathway in Azospirillum ramasamyi

Class: Purine metabolism. Proteins placed by automatic annotation (unreviewed entries).

Sub-pathway: XMP from IMP
Step 1 of 1: IMP dehydrogenase (EC 1.1.1.205). Genes: guaB (DM194_07765, A0A2U9S3L5)
  IMP + NAD(+) + H2O = XMP + NADH + H(+) [RHEA:11708]
